A KEGG organism pathway
Organism: Rhodococcus ruber (Prokaryotes > Bacteria > Actinomycetota > Rhodococcus)
Projected from a reference pathway through KEGG orthologs, so not all of it need apply to this organism.

## Interactions and regulation (reference wiring, genes placed by orthology)
  Key: -> activation, -| inhibition, => induced expression, =| repressed expression, --- binding, -+- dissociation, ..> indirect effect, -/- lost interaction, ... state change.
  CS378_06050 [iscS] -> CS378_06900 [TST]/CS378_20775 [TST]/CS378_24965 [TST]
  CS378_06050 [iscS] -> CS378_13180 [tusA]
  CS378_06235 [moaD] --- CS378_06580 [moeZR]
  CS378_06235 [moaD] -> CS378_06255 [MOCS2B]
  CS378_06050 [iscS] -> CS378_06580 [moeZR]

## Genes
  CS378_06050: cysteine desulfurase [K04487; EC 2.8.1.7]
  CS378_06900: sulfurtransferase [K01011; EC 2.8.1.1, 2.8.1.2]
  CS378_20775: sulfurtransferase [K01011; EC 2.8.1.1, 2.8.1.2]
  CS378_24965: sulfurtransferase [K01011; EC 2.8.1.1, 2.8.1.2]
  CS378_13180: sulfurtransferase TusA family protein [K04085; EC 2.8.1.-]
  CS378_06045: tRNA 2-thiouridine(34) synthase MnmA [K00566; EC 2.8.1.13]
  CS378_06255: molybdenum cofactor biosynthesis protein MoaE [K03635; EC 2.8.1.12]
  CS378_06240: GTP 3',8-cyclase MoaA [K03639; EC 4.1.99.22]
  CS378_06235: MoaD/ThiS family protein [K03636]
  CS378_06580: adenylyltransferase/sulfurtransferase MoeZ [K21147; EC 2.7.7.80, 2.7.7.-, 2.8.1.11, 2.8.1.-]
  CS378_06250: bifunctional molybdenum cofactor biosynthesis protein MoaC/MoaB [K03637; EC 4.6.1.17]
  thiS (CS378_09580): thiamine biosynthesis protein ThiS [K03154]

Name of this pathway: Sulfur relay system - Rhodococcus ruber
KEGG pathway rrz04122
Class: Genetic Information Processing > Folding, sorting and degradation
